Proline degradation in Kaustia mangrovi R1DC25

Genome GCF_015482775.1 (Alphaproteobacteria); 2 of 2 orthologous groups present.

- AdhE, Succinate-semialdehyde dehydrogenase (COG1012; EC 1.2.1.16): HW532_RS00740 (WP_213162612.1, 479 aa), HW532_RS01685 (WP_213162766.1, 487 aa), HW532_RS02070 (WP_213162835.1, 501 aa), HW532_RS07165 (WP_213163735.1, 532 aa), HW532_RS07750 (WP_213164470.1, 498 aa), HW532_RS09065 (WP_213164062.1, 498 aa), HW532_RS09930 (WP_213164214.1, 478 aa), HW532_RS10745 (WP_213160482.1, 522 aa), HW532_RS10920 (WP_213164525.1, 495 aa), HW532_RS15095 (WP_213161255.1, 435 aa), HW532_RS16780 (WP_213161562.1, 553 aa), HW532_RS17875 (WP_246479995.1, 496 aa), HW532_RS18235 (WP_213161829.1, 500 aa), HW532_RS18285 (WP_213161837.1, 460 aa), HW532_RS20385 (WP_213162211.1, 487 aa)
  (1) succinate semialdehyde + NADP(+) + H2O = succinate + NADPH + 2 H(+). (2) succinate semialdehyde + NAD(+) + H2O = succinate + NADH + 2 H(+)
- PutA, Proline dehydrogenase (COG0506; EC 1.5.5.2): HW532_RS02200 (WP_213162858.1, 1057 aa)
  L-proline + a quinone = (S)-1-pyrroline-5-carboxylate + a quinol + H(+)
